EMBL GEMs Rhodopirellula islandica K833: Citric Acid Cycle
Organism: Rhodopirellula islandica K833
11 reactions and 16 genes.
The model file names no subsystems; reactions are grouped by the subsystem or pathway that their identifiers have in BiGG, VMH, KEGG or MetaCyc, so a group may be only a fragment of its pathway.

1. Oxoglutarate dehydrogenase (dihydrolipoamide S-succinyltransferase), EC 2.3.1.61
   Coenzyme A + S Succinyldihydrolipoamide -> Succinyl-CoA + Dihydrolipoamide  (cytosol)
   Genes: WP_047814327.1

2. Succinyl-CoA synthetase (ADP-forming), EC 6.2.1.5
   ATP + Coenzyme A + Succinate <-> ADP + Phosphate + Succinyl-CoA  (cytosol)
   Genes: WP_007327387.1 and WP_047816628.1

3. Fumarase, EC 4.2.1.2
   Fumarate + H2O <-> L-Malate  (cytosol)
   Genes: WP_047815333.1

4. Malate dehydrogenase, EC 1.1.1.37
   L-Malate + Nicotinamide adenine dinucleotide <-> H+ + Nicotinamide adenine dinucleotide - reduced + Oxaloacetate  (cytosol)
   Genes: WP_047815342.1 or WP_047817322.1

5. Citrate synthase, EC 2.3.3.3
   Acetyl-CoA + H2O + Oxaloacetate -> Citrate + Coenzyme A + H+  (cytosol)
   Genes: WP_047813690.1

6. Aconitase, EC 4.2.1.3
   Citrate <-> Isocitrate  (cytosol)
   Genes: WP_047814610.1

7. Aconitase (half-reaction B, Isocitrate hydro-lyase), EC 4.2.1.3
   Cis-Aconitate + H2O <-> Isocitrate  (cytosol)
   Genes: WP_047814610.1

8. Isocitrate dehydrogenase (NADP), EC 1.1.1.42
   Isocitrate + Nicotinamide adenine dinucleotide phosphate <-> 2-Oxoglutarate + CO2 + Nicotinamide adenine dinucleotide phosphate - reduced  (cytosol)
   Genes: WP_047816002.1

9. 2-Oxogluterate dehydrogenase, EC 2.3.1.61
   2-Oxoglutarate + Coenzyme A + Nicotinamide adenine dinucleotide -> CO2 + Nicotinamide adenine dinucleotide - reduced + Succinyl-CoA  (cytosol)
   Genes: (WP_047814327.1 and WP_047814661.1 and WP_047817401.1) or (WP_047814327.1 and WP_047816209.1 and WP_047817401.1)

10. Aconitase (half-reaction A, Citrate hydro-lyase), EC 4.2.1.3
   Citrate <-> Cis-Aconitate + H2O  (cytosol)
   Genes: WP_047814610.1

11. Succinate dehydrogenase, EC 1.3.5.1
   Flavin adenine dinucleotide reduced + Fumarate -> Flavin adenine dinucleotide oxidized + Succinate  (cytosol)
   Genes: WP_047817553.1 or (WP_047816604.1 and WP_047816605.1 and WP_047816606.1)

Genes: WP_047814610.1, WP_047814327.1, WP_047814661.1, WP_047817401.1, WP_047816209.1, WP_047813690.1, WP_047815333.1, WP_047816002.1, WP_047815342.1, WP_047817322.1, WP_047817553.1, WP_047816604.1, WP_047816605.1, WP_047816606.1, WP_007327387.1, WP_047816628.1